# flurbiprofen pharmacodynamics pathway

Organism: Pan paniscus
Source: Rat Genome Database Pathway Ontology annotations
Evidence codes: ISO sequence orthology

The pathway of flurbiprofen-target interaction and of the biochemical or physiological responses to drug. The drug is used in the treatment of arthritis and dental pain and also as a pre-operative solution.  Genetic variations can cause differences in the response of the organism to the drug.

Genes annotated directly: ISO from SMPDB (27):
ALOX15, PTGS2, CYP2C8, PTGDS, PRXL2B, EPHX2, GPX1, ALOX12B, CBR1, PTGES, ALOX5, CYP2U1, PTGS1, TBXAS1, CYP4F3, LOC100971127, LTA4H, CYP2J2, LTC4S, AKR1C3, PTGIS, CYP2B6, CYP2E1, CYP4F8, GGT1,
CYP4A11, ALOX12

Identifier: PW:0002524
Parent terms: is a flurbiprofen drug pathway
